Pentose and glucuronate interconversion in Microvirga mediterraneensis

Class: Carbohydrate metabolism. Proteins placed by automatic annotation (unreviewed entries).

Member: mannonate dehydratase (EC 4.2.1.8). Genes: uxuA (H0S73_15630, A0A838BQ99)
  D-mannonate = 2-dehydro-3-deoxy-D-gluconate + H2O [RHEA:20097]
Member: glucuronate isomerase (EC 5.3.1.12). Genes: uxaC (H0S73_15620, A0A838BQ46)
  aldehydo-D-galacturonate = keto-D-tagaturonate [RHEA:27702]
  D-glucuronate = D-fructuronate [RHEA:13049]
